Organism: Mucilaginibacter gossypii. Proteins placed by automatic annotation (unreviewed entries).

Sub-pathway: D-glyceraldehyde 3-phosphate and beta-D-fructose 6-phosphate from D-ribose 5-phosphate and D-xylulose 5-phosphate (non-oxidative stage)
Step 2 of 3: transaldolase (EC 2.2.1.2). Genes: tal (SAMN05192573_104287, A0A1G7W3L0), tal (SAMN05192573_10541, A0A1G7XFK8)
  D-sedoheptulose 7-phosphate + D-glyceraldehyde 3-phosphate = D-erythrose 4-phosphate + beta-D-fructose 6-phosphate [RHEA:17053]

Sub-pathway: D-ribulose 5-phosphate from D-glucose 6-phosphate (oxidative stage)
Step 1 of 3: glucose-6-phosphate dehydrogenase (NADP(+)) (EC 1.1.1.49); glucose-6-phosphate dehydrogenase [NAD(P)(+)] (EC 1.1.1.363). Genes: zwf (SAMN05192573_10538, A0A1G7XGR0)
  D-glucose 6-phosphate + NADP(+) = 6-phospho-D-glucono-1,5-lactone + NADPH + H(+) [RHEA:15841]
Step 2 of 3: 6-phosphogluconolactonase (EC 3.1.1.31). Genes: pgl (SAMN05192573_10537, A0A1G7XF22)
  6-phospho-D-glucono-1,5-lactone + H2O = 6-phospho-D-gluconate + H(+) [RHEA:12556]
Step 3 of 3: phosphogluconate dehydrogenase (NADP(+)-dependent, decarboxylating) (EC 1.1.1.44). Genes: SAMN05192573_10539 (A0A1G7XF98)
  6-phospho-D-gluconate + NADP(+) = D-ribulose 5-phosphate + CO2 + NADPH [RHEA:10116]

Pathway: pentose phosphate pathway (carbohydrate degradation) in Mucilaginibacter gossypii.
